Protein glycosylation in Halocalculus aciditolerans

Class: Protein modification. Proteins placed by automatic annotation (unreviewed entries).

Other members. Genes: GCM10009039_27780 (A0A830F6I6), GCM10009039_17110 (A0A830FBS3)
